# Protein export - Sediminicola sp. YIK13
KEGG pathway syi03060
Organism: Sediminicola sp. YIK13 (Prokaryotes > Bacteria > Bacteroidota > Sediminicola)
The steps and any description are KEGG's general ones. This genome's genes are matched to them by orthology.
Class: Genetic Information Processing > Folding, sorting and degradation

Genes
SB49_08695: preprotein translocase subunit SecY [K03076]
SB49_00955: preprotein translocase subunit SecE [K03073]
SB49_09605: preprotein translocase subunit SecG [K03075]
SB49_07810: preprotein translocase subunit SecD [K12257]
SB49_07225: preprotein translocase [K03210]
SB49_01740: membrane protein [K03217]
secA (SB49_06870): preprotein translocase subunit SecA [K03070; EC 7.4.2.8]
SB49_08575: signal recognition particle [K03106; EC 3.6.5.4]
SB49_01220: cell division protein FtsY [K03110]
SB49_00535: Sec-independent protein secretion pathway component [K03116]
SB49_12030: preprotein translocase subunit TatA [K03116]
SB49_06825: preprotein translocase subunit TatC [K03118]
SB49_06555: signal peptidase I [K03100; EC 3.4.21.89]
SB49_13150: lipoprotein signal peptidase [K03101; EC 3.4.23.36]
